MapMan bin: External stimuli response > drought > stomatal closure signalling
Species: Zea mays
Database: MapMan bin assignment (MapMan store resource 537)
Identifier: 26.5.1
Parent bin: External stimuli response > drought
Child terms with annotated genes: External stimuli response > drought > stomatal closure signalling > histone methylase (CAU1/PRMT5) (3); External stimuli response > drought > stomatal closure signalling > calcium sensor (CAS) (1)

External stimuli response > drought > stomatal closure signalling > histone methylase (CAU1/PRMT5) (3):
LOC100273548, Zm00001d004109, Zm00001d054001

External stimuli response > drought > stomatal closure signalling > calcium sensor (CAS) (1):
- LOC100284608 (calcium sensing receptor)
